Organism: Homo sapiens
Evidence: text mining, prediction, high-throughput screens or automatic expansion of pathway diagrams; not curated as such by hand

Text-mined or predicted regulation:
- Transcription factors without a cited paper, each regulates transcription of [this gene product]: CTCF, TP53 [ARACNe-GTEx, PAZAR, DoRothEA confidence D]; EGR1, ETS1, FOS, GATA2, GATA3, SPI1, STAT1, TFAP2C [PAZAR, DoRothEA confidence D]; FLI1, STAT2 [ReMap, DoRothEA confidence D]

Target: DCPS
Identifier: Q96C86
Protein name: m7GpppX diphosphatase